Predicted complex ATF7IP2-STRA6
Organism: Homo sapiens
Complex Portal accession: CPX-16918

Components:
ATF7IP2 (Activating transcription factor 7-interacting protein 2, UniProt Q5U623)
STRA6 (Receptor for retinol uptake STRA6, UniProt Q9BX79)

hu.MAP: huMAP3_02693.1
Evidence: machine learning method evidence used in automatic assertion (ECO:0008004)